L-proline degradation into L-glutamate in Mesorhizobium temperatum

Class: Amino-acid degradation. Proteins placed by automatic annotation (unreviewed entries).

Sub-pathway: L-glutamate from L-proline
Step 2 of 2: L-glutamate gamma-semialdehyde dehydrogenase (EC 1.2.1.88); proline dehydrogenase (EC 1.5.5.2). Genes: CIT26_21785 (A0A271LJ25)
  L-glutamate 5-semialdehyde + NAD(+) + H2O = L-glutamate + NADH + 2 H(+) [RHEA:30235]
  L-proline + a quinone = (S)-1-pyrroline-5-carboxylate + a quinol + H(+) [RHEA:23784]
